Lysine biosynthesis in cyanobacterium endosymbiont of Epithemia turgida

Genome GCF_000829235.1 (Cyanobacteriota); 8 of 12 orthologous groups present.

- MetL1, Aspartate kinase (COG0527; EC 2.7.2.4): ETSB_RS07150 (WP_044107145.1, 599 aa)
- Asd, Aspartate-semialdehyde dehydrogenase (COG0136; EC 1.2.1.11): ETSB_RS03175 (WP_044106238.1, 343 aa)
- DapA, 4-hydroxy-tetrahydrodipicolinate synthase (COG0329; EC 4.3.3.7): ETSB_RS03170 (WP_044106236.1, 296 aa)
- DapB, 4-hydroxy-tetrahydrodipicolinate reductase (COG0289; EC 1.17.1.8): ETSB_RS03845 (WP_044106399.1, 275 aa)
- AbgB, N-acetyldiaminopimelate deacetylase (COG1473; EC 3.5.1.47): ETSB_RS00685 (WP_044105683.1, 393 aa), ETSB_RS02470 (WP_044106067.1, 404 aa)
- DapF, Diaminopimelate epimerase (COG0253; EC 5.1.1.7): ETSB_RS06450 (WP_044106999.1, 279 aa)
- LysA, Diaminopimelate decarboxylase (COG0019; EC 4.1.1.20): ETSB_RS06720 (WP_044107059.1, 474 aa)
- LysX, LysW-2-aminoadipate ligase (COG0189; EC 6.3.2.43): ETSB_RS05175 (WP_044106717.1, 319 aa), ETSB_RS06115 (WP_044106929.1, 301 aa)
Not found in this genome: DapD (COG2171), ARO8 (COG1167), Lys2b (COG3320), Saccharopine reductase (COG1748)
